A KEGG organism pathway
Organism: Sulfitobacter faviae (Prokaryotes > Bacteria > Alphaproteobacteria > Sulfitobacter)
Genes are placed on KEGG's reference pathway by orthology. The organism may not use every step.

[Reaction sequence 1]
1. Pyruvate + Thiamin diphosphate => 2-(alpha-Hydroxyethyl)thiamine diphosphate. Pyruvate + Thiamin diphosphate <=> 2-(alpha-Hydroxyethyl)thiamine diphosphate + CO2 (R00014, EC 1.2.4.1). Catalysed by pyruvate dehydrogenase E1 component subunit alpha: pdhA (PL335_09090); pyruvate dehydrogenase E1 component subunit beta: PL335_09095; pyruvate dehydrogenase E1 component: PL335_15625.
2. 2-(alpha-Hydroxyethyl)thiamine diphosphate + Enzyme N6-(lipoyl)lysine <=> [Dihydrolipoyllysine-residue acetyltransferase] S-acetyldihydrolipoyllysine + Thiamin diphosphate (R03270, EC 1.2.4.1). Catalysed by pyruvate dehydrogenase E1 component subunit alpha: pdhA; pyruvate dehydrogenase E1 component subunit beta: PL335_09095; pyruvate dehydrogenase E1 component: PL335_15625.
3. [Dihydrolipoyllysine-residue acetyltransferase] S-acetyldihydrolipoyllysine => Acetyl-CoA + Enzyme N6-(dihydrolipoyl)lysine. Acetyl-CoA + Enzyme N6-(dihydrolipoyl)lysine <=> CoA + [Dihydrolipoyllysine-residue acetyltransferase] S-acetyldihydrolipoyllysine (R02569, EC 2.3.1.12). Catalysed by pyruvate dehydrogenase E2 component (dihydrolipoyllysine-residue acetyltransferase): PL335_09100.
* Alternative to steps 1-3: Pyruvate => Acetyl-CoA. Pyruvate + CoA + NAD+ <=> Acetyl-CoA + CO2 + NADH + H+ (R00209, EC 1.2.1.104). Catalysed by pyruvate dehydrogenase E1 component subunit alpha: pdhA; pyruvate dehydrogenase E1 component subunit beta: PL335_09095; pyruvate dehydrogenase E1 component: PL335_15625; dihydrolipoyl dehydrogenase: lpdA (PL335_09025), lpdA (PL335_11910); pyruvate dehydrogenase E2 component (dihydrolipoyllysine-residue acetyltransferase): PL335_09100.
4. Enzyme N6-(dihydrolipoyl)lysine <=> Enzyme N6-(lipoyl)lysine. Enzyme N6-(dihydrolipoyl)lysine + NAD+ <=> Enzyme N6-(lipoyl)lysine + NADH + H+ (R07618, EC 1.8.1.4). Catalysed by dihydrolipoyl dehydrogenase: lpdA.

[Reaction sequence 2]
1. Octanoyl-[acp] => [Lipoyl-carrier protein E2]-N6-octanoyl-L-lysine. Octanoyl-[acp] + Lipoyl-carrier protein E2 <=> [Lipoyl-carrier protein E2]-N6-octanoyl-L-lysine + Acyl-carrier protein (R12427, EC 2.3.1.181). Catalysed by lipoyl(octanoyl) transferase: lipB (PL335_10150).
2. [Lipoyl-carrier protein E2]-N6-octanoyl-L-lysine => Enzyme N6-(dihydrolipoyl)lysine. [Lipoyl-carrier protein E2]-N6-octanoyl-L-lysine + [Fe-S] cluster scaffold protein carrying a [4Fe-4S]2+ cluster + 2 S-Adenosyl-L-methionine + 2 Reduced [2Fe-2S] ferredoxin + 8 H+ <=> Enzyme N6-(dihydrolipoyl)lysine + [Fe-S] cluster scaffold protein + 2 Hydrogen sulfide + 4 Fe2+ + 2 L-Methionine + 2 5'-Deoxyadenosine + 2 Oxidized [2Fe-2S] ferredoxin (R12423, EC 2.8.1.8). Catalysed by lipoyl synthase: lipA (PL335_06955).
3. From the substrate of step 1: Octanoyl-[acp] => [Glycine cleavage system H]-N6-octanoyl-L-lysine. Octanoyl-[acp] + Glycine cleavage system H <=> [Glycine cleavage system H]-N6-octanoyl-L-lysine + Acyl-carrier protein (R12428, EC 2.3.1.181). Catalysed by lipoyl(octanoyl) transferase: lipB.
4. [Glycine cleavage system H]-N6-octanoyl-L-lysine => Dihydrolipoylprotein. [Glycine cleavage system H]-N6-octanoyl-L-lysine + [Fe-S] cluster scaffold protein carrying a [4Fe-4S]2+ cluster + 2 S-Adenosyl-L-methionine + 2 Reduced [2Fe-2S] ferredoxin + 8 H+ <=> Dihydrolipoylprotein + [Fe-S] cluster scaffold protein + 2 Hydrogen sulfide + 4 Fe2+ + 2 L-Methionine + 2 5'-Deoxyadenosine + 2 Oxidized [2Fe-2S] ferredoxin (R12424, EC 2.8.1.8). Catalysed by lipoyl synthase: lipA.

[Reaction sequence 3]
1. Glycine + Lipoylprotein <=> [Protein]-S8-aminomethyldihydrolipoyllysine + CO2 (R03425, EC 1.4.4.2). Catalysed by glycine cleavage system P protein (glycine dehydrogenase): gcvP (PL335_13690).
2. [Protein]-S8-aminomethyldihydrolipoyllysine + Tetrahydrofolate <=> Dihydrolipoylprotein + 5,10-Methylenetetrahydrofolate + Ammonia (R04125, EC 2.1.2.10). Catalysed by glycine cleavage system T protein (aminomethyltransferase): gcvT (PL335_13700).
3. Dihydrolipoylprotein <=> Lipoylprotein. Dihydrolipoylprotein + NAD+ <=> Lipoylprotein + NADH + H+ (R03815, EC 1.8.1.4). Catalysed by dihydrolipoyl dehydrogenase: lpdA.
4. From the substrate of step 2: Glycine + Tetrahydrofolate => Ammonia + 5,10-Methylenetetrahydrofolate. Glycine + Tetrahydrofolate + NAD+ <=> 5,10-Methylenetetrahydrofolate + Ammonia + CO2 + NADH + H+ (R01221, EC 1.4.1.27). Catalysed by glycine cleavage system P protein (glycine dehydrogenase): gcvP; dihydrolipoyl dehydrogenase: lpdA; glycine cleavage system T protein (aminomethyltransferase): gcvT; glycine cleavage system H protein: gcvH (PL335_13695).

[Further reactions]
* 2-Oxoglutarate + Thiamin diphosphate => 3-Carboxy-1-hydroxypropyl-ThPP. 2-Oxoglutarate + Thiamin diphosphate <=> 3-Carboxy-1-hydroxypropyl-ThPP + CO2 (R00621, EC 1.2.4.2). Catalysed by 2-oxoglutarate dehydrogenase E1 component: PL335_11885.
* 3-Carboxy-1-hydroxypropyl-ThPP + Enzyme N6-(lipoyl)lysine <=> [Dihydrolipoyllysine-residue succinyltransferase] S-succinyldihydrolipoyllysine + Thiamin diphosphate (R03316, EC 1.2.4.2). Catalysed by 2-oxoglutarate dehydrogenase E1 component: PL335_11885.
* Links Thiamin diphosphate + 3-Methyl-2-oxobutanoic acid and 2-Methyl-1-hydroxypropyl-ThPP. 3-Methyl-2-oxobutanoic acid + Thiamin diphosphate <=> 2-Methyl-1-hydroxypropyl-ThPP + CO2 (R07599, EC 1.2.4.4). Catalysed by 2-oxoisovalerate dehydrogenase E1 component: PL335_03650.
* Links 2-Methyl-1-hydroxypropyl-ThPP + Enzyme N6-(lipoyl)lysine and Thiamin diphosphate + [Dihydrolipoyllysine-residue (2-methylpropanoyl)transferase] S-(2-methylpropanoyl)dihydrolipoyllysine. 2-Methyl-1-hydroxypropyl-ThPP + Enzyme N6-(lipoyl)lysine <=> [Dihydrolipoyllysine-residue (2-methylpropanoyl)transferase] S-(2-methylpropanoyl)dihydrolipoyllysine + Thiamin diphosphate (R07600, EC 1.2.4.4). Catalysed by 2-oxoisovalerate dehydrogenase E1 component: PL335_03650.
* Links Thiamin diphosphate + 4-Methyl-2-oxopentanoate and 3-Methyl-1-hydroxybutyl-ThPP. 4-Methyl-2-oxopentanoate + Thiamin diphosphate <=> 3-Methyl-1-hydroxybutyl-ThPP + CO2 (R07601, EC 1.2.4.4). Catalysed by 2-oxoisovalerate dehydrogenase E1 component: PL335_03650.
* Links 3-Methyl-1-hydroxybutyl-ThPP + Enzyme N6-(lipoyl)lysine and Thiamin diphosphate + [Dihydrolipoyllysine-residue (2-methylpropanoyl)transferase] S-(3-methylbutanoyl)dihydrolipoyllysine. 3-Methyl-1-hydroxybutyl-ThPP + Enzyme N6-(lipoyl)lysine <=> [Dihydrolipoyllysine-residue (2-methylpropanoyl)transferase] S-(3-methylbutanoyl)dihydrolipoyllysine + Thiamin diphosphate (R07602, EC 1.2.4.4). Catalysed by 2-oxoisovalerate dehydrogenase E1 component: PL335_03650.
* Links Thiamin diphosphate + (S)-3-Methyl-2-oxopentanoic acid and 2-Methyl-1-hydroxybutyl-ThPP. (S)-3-Methyl-2-oxopentanoic acid + Thiamin diphosphate <=> 2-Methyl-1-hydroxybutyl-ThPP + CO2 (R07603, EC 1.2.4.4). Catalysed by 2-oxoisovalerate dehydrogenase E1 component: PL335_03650.
* Links 2-Methyl-1-hydroxybutyl-ThPP + Enzyme N6-(lipoyl)lysine and Thiamin diphosphate + [Dihydrolipoyllysine-residue (2-methylpropanoyl)transferase] S-(2-methylbutanoyl)dihydrolipoyllysine. 2-Methyl-1-hydroxybutyl-ThPP + Enzyme N6-(lipoyl)lysine <=> [Dihydrolipoyllysine-residue (2-methylpropanoyl)transferase] S-(2-methylbutanoyl)dihydrolipoyllysine + Thiamin diphosphate (R07604, EC 1.2.4.4). Catalysed by 2-oxoisovalerate dehydrogenase E1 component: PL335_03650.
* [Dihydrolipoyllysine-residue succinyltransferase] S-glutaryldihydrolipoyllysine => Enzyme N6-(dihydrolipoyl)lysine + Glutaryl-CoA. Glutaryl-CoA + Enzyme N6-(dihydrolipoyl)lysine <=> CoA + [Dihydrolipoyllysine-residue succinyltransferase] S-glutaryldihydrolipoyllysine (R02571, EC 2.3.1.61). Catalysed by 2-oxoglutarate dehydrogenase E2 component (dihydrolipoamide succinyltransferase): odhB (PL335_11890).
* [Dihydrolipoyllysine-residue succinyltransferase] S-succinyldihydrolipoyllysine => Succinyl-CoA + Enzyme N6-(dihydrolipoyl)lysine. Succinyl-CoA + Enzyme N6-(dihydrolipoyl)lysine <=> CoA + [Dihydrolipoyllysine-residue succinyltransferase] S-succinyldihydrolipoyllysine (R02570, EC 2.3.1.61). Catalysed by 2-oxoglutarate dehydrogenase E2 component (dihydrolipoamide succinyltransferase): odhB.

This pathway is Lipoic acid metabolism - Sulfitobacter faviae.
KEGG pathway sfav00785
Class: Metabolism > Metabolism of cofactors and vitamins

[Modules complete in this genome]
* Glycine cleavage system (M00621)
* Pyruvate oxidation, pyruvate => acetyl-CoA (M00307)
* Lipoic acid biosynthesis, plants and bacteria, octanoyl-ACP => dihydrolipoyl-E2/H (M00881)
